EMBL GEMs Tangfeifania diversioriginum DSM 27063, a genome-scale metabolic model of Tangfeifania diversioriginum DSM 27063: subsystems with one or two reactions
The model file names no subsystems; reactions are grouped by the subsystem or pathway that their identifiers have in BiGG, VMH, KEGG or MetaCyc, so a group may be only a fragment of its pathway.

Ubiquinone and other terpenoid-quinone biosynthesis
1. 2 succinyl 6 hydroxy 2 4 cyclohexadiene 1 carboxylate synthase, EC 2.2.1.9, 2.5.1.64, 4.1.1.71
   2-Oxoglutarate + H+ + Isochorismate → 2-Succinyl-6-hydroxy-2,4-cyclohexadiene-1-carboxylate + CO2 + Pyruvate  (cytosol)
   Genes: WP_073170176.1

Lipids
1. Acetyl CoA C acyltransferase  decanoyl CoA, EC 2.3.1.16
   Acetyl-CoA + Decanoyl CoA ⇌ 3-Oxododecanoyl-CoA + CoA  (cytosol)
2. Acyl CoA dehydrogenase  decanoyl CoA, EC 1.1.1, 1.3.99.3
   NAD+ + Decanoyl CoA ⇌ Trans-Dec-2-enoyl-CoA + H+ + NADH  (cytosol)
   Genes: WP_073169961.1

Aminosugars metabolism
1. Phosphoacetylglucosamine mutase, EC 5.4.2.3
   N-Acetyl-D-glucosamine 6-phosphate ⇌ N-Acetyl-D-glucosamine 1-phosphate  (cytosol)

Propanoate metabolism
1. Acetyl-CoA synthase (propionate), EC 6.2.1.17
   ATP + CoA + Propionate (n-C3:0) → AMP + Propanoyl-CoA + Diphosphate  (cytosol)
   Genes: WP_073168059.1
2. Propionyl-CoA carboxylase, EC 6.4.1.3
   ATP + Bicarbonate + Propanoyl-CoA → ADP + H+ + (S)-Methylmalonyl-CoA + Phosphate  (cytosol)
   Genes: WP_073170562.1 and WP_073172464.1

Pyruvate Met
1. Acylphosphatase (2), EC 3.6.1.7
   Acetyl phosphate + H2O → Acetate + H+ + Phosphate  (cytosol)
   Genes: WP_073165030.1

Nucleotides
1. Adenylate kinase (d form)
   DAMP + DATP ⇌ 2 DADP  (cytosol)
   Genes: WP_073164438.1
2. Sulfate adenylyltransferase, EC 2.7.7.4
   ATP + H+ + Sulfate → Adenosine 5'-phosphosulfate + Diphosphate  (cytosol)
   Genes: WP_073169319.1 and WP_073169323.1

IMP Biosynthesis
1. Phosphoribosylaminoimidazole carboxylase, EC 4.1.1.21
   5-amino-1-(5-phospho-D-ribosyl)imidazole + CO2 ⇌ 5-amino-1-(5-phospho-D-ribosyl)imidazole-4-carboxylate + H+  (cytosol)
   Genes: WP_073164432.1

Stickland Reaction
1. D-alanine transaminase, EC 2.6.1.21
   2-Oxoglutarate + D-Alanine ⇌ D-Glutamate + Pyruvate  (cytosol)
   Genes: WP_073167295.1

Glycerolipid metabolism
1. Alcohol dehydrogenase  glycerol  NADP, EC 1.1.1.72
   D-Glyceraldehyde + H+ + NADPH → Glycerol + NADP+  (cytosol)
   Genes: WP_073166426.1 or WP_083578266.1

Tryptophan metabolism
1. Aldehyde dehydrogenase (indole-3-acetaldehyde, NAD), EC 1.2.1.3
   H2O + NAD+ + Indole 3 acetaldehyde → 2 H+ + NADH + Indole 3 acetate  (cytosol)
2. Tryptophan transaminase, EC 2.6.1.27
   2-Oxoglutarate + L-Tryptophan ⇌ L-Glutamate + Indolepyruvate  (cytosol)
   Genes: WP_073169880.1

Ubiquinone Biosynthesis
1. S-adenosylmethione:2-demthylmenaquinone methyltransferase (menaquinone 8)
   2-Demethylmenaquinone 8 + S-Adenosyl-L-methionine + H+ → S-Adenosyl-L-homocysteine + Menaquinol 8  (cytosol)
   Genes: WP_073170326.1

Phenylalanine, tyrosine and tryptophan biosynthesis
1. Anthranilate synthase 2, EC 4.1.3.27
   Chorismate + Ammonium → Anthranilate + H+ + H2O + Pyruvate  (cytosol)
   Genes: WP_073170146.1 and WP_073170259.1

Urea cycle/amino group metabolism
1. Arginase, EC 3.5.3.1
   L-Arginine + H2O → Ornithine + Urea  (cytosol)
   Genes: WP_073173185.1

Glycine, serine and threonine metabolism
1. Betaine-aldehyde dehydrogenase, EC 1.2.1.8
   Betaine aldehyde + H2O + NAD+ → Glycine betaine + 2 H+ + NADH  (cytosol)
   Genes: WP_073164503.1
2. Dihydrolipoamide dehydrogenase
   NAD+ + Dihydrolipoyl carrier protein LarG → H+ + NADH + Lipoyl carrier protein LarG  (cytosol)

Alternate Carbon and Nitrogen source, Amines and Polyamines Metabolism
1. Betaine-aldehyde dehydrogenase, EC 1.2.1.8
   Betaine aldehyde + H2O + NADP+ → Glycine betaine + 2 H+ + NADPH  (cytosol)
   Genes: WP_073164503.1

Cellulose Metabolism
1. Cellobiose phosphorylase, EC 2.4.1.20
   Phosphate + Cellobiose ⇌ D-Glucose 1-phosphate + D-Glucose  (cytosol)
   Genes: WP_073167229.1

Other Amino Acid Metabolism
1. Choline dehydrogenase, EC 1.1.1.1
   Choline + NAD+ → Betaine aldehyde + H+ + NADH  (cytosol)
   Genes: WP_073164500.1
2. D amino acid oxidase, EC 1.4.3.3
   D-Alanine + H2O + O2 → Hydrogen peroxide + Ammonium + Pyruvate  (cytosol)
   Genes: WP_073165765.1

Other function
1. Choline dehydrogenase  FAD dependent, EC 1.1.99.1
   Choline + FAD → Betaine aldehyde + FADH2  (cytosol)
   Genes: WP_073167622.1

Secondary transporters
1. 2-dehydro-3-deoxy-D-gluconate transport via proton symport, reversible
   2-Dehydro-3-deoxy-D-gluconate [extracellular space] + H+ [extracellular space] ⇌ 2-Dehydro-3-deoxy-D-gluconate [cytosol] + H+ [cytosol]
2. D sorbitol transport in via proton symport
   H+ [extracellular space] + D-Sorbitol [extracellular space] → H+ [cytosol] + D-Sorbitol [cytosol]

Lysine biosynthesis
1. Dihydrodipicolinate reductase (NADH) reversible, EC 1.3.1.26
   2,3-Dihydrodipicolinate + H+ + NADH ⇌ NAD+ + 2,3,4,5-Tetrahydrodipicolinate  (cytosol)
   Genes: WP_073168694.1

Folate biosynthesis
1. Dihydroneopterin aldolase
   Dihydroneopterin → Glycolaldehyde + 2 Amino 4 hydroxy 6 hydroxymethyl 7 8 dihydropteridine  (cytosol)
   Genes: WP_073171217.1 or WP_073171329.1
2. PABB, EC 2.6.1.85
   Chorismate + Ammonium → 4-amino-4-deoxychorismate + H2O  (cytosol)
   Genes: WP_073168382.1

Riboflavin metabolism
1. GTP cyclohydrolase II
   GTP + 3 H2O → Formate + 2 H+ + Diphosphate + 2 5 Diamino 6 hydroxy 4 5 phosphoribosylamino pyrimidine  (cytosol)
   Genes: WP_073168773.1
2. Diaminohydroxyphosphoribosylaminopyrimidine deaminase
   H+ + H2O + 2 5 Diamino 6 hydroxy 4 5 phosphoribosylamino pyrimidine → 5-Amino-6-(5'-phosphoribosylamino)uracil + Ammonium  (cytosol)
   Genes: WP_073166343.1 or WP_073170914.1

Polyprenyl Metabolism
1. Decaprenyl synthase, EC 2.5.1.91
   Farnesyl diphosphate + 7 Isopentenyl diphosphate → 7 Diphosphate + All trans Decaprenyl diphosphate  (cytosol)
   Genes: WP_073171040.1
2. Undecaprenyl-diphosphate synthase
   Isopentenyl diphosphate + All trans Decaprenyl diphosphate → Diphosphate + Undecaprenyl diphosphate  (cytosol)
   Genes: WP_073171040.1

Pyrimidine catabolism
1. Dihydrouracil dehydrogenase (NADP), EC 1.3.1.2
   5,6-dihydrouracil + NADP+ ⇌ H+ + NADPH + Uracil  (cytosol)
   Genes: WP_073168211.1

Fatty acid synthesis
1. Fatty acid biosynthesis (n-C20:0)
   3 H+ + Malonyl-[acyl-carrier protein] + 2 NADPH + Octadecanoyl-ACP (n-C18:0ACP) → Acyl carrier protein + CO2 + H2O + 2 NADP+ + Eicosanoyl-ACP (n-C20:0)  (cytosol)

Phosphate and sulfur
1. FmnRD dependent monooxygenase  methanesulfonate
   Methanesulfonate + O2 + Flavin mononucleotide reduced → Formaldehyde + FMN + H+ + H2O + Sulfite  (cytosol)
2. Sulfite reductase  NADPH2, EC 1.8.1.2
   4 H+ + 3 NADPH + Sulfite → 3 H2O + Hydrogen sulfide + 3 NADP+  (cytosol)
   Genes: WP_073165227.1 or WP_083578060.1

Iron uptake and metabolism
1. Flavodoxin reductase (NADPH)
   2 Flavodoxin semi oxidized + NADPH → 2 Flavodoxin reduced + H+ + NADP+  (cytosol)
   Genes: WP_073166029.1 and WP_083578016.1

Membrane bioenergetics
1. FMN reductase  NADPH dependent
   FMN + H+ + NADPH → NADP+ + Flavin mononucleotide reduced  (cytosol)
   Genes: WP_073166105.1

Respiratory chain
1. FRDO, EC 1.18.1.2
   NADP+ + Reduced ferredoxin ⇌ H+ + NADPH + Oxidized ferredoxin  (cytosol)
   Genes: WP_073171062.1 and WP_073171065.1

Glucan Metabolism
1. Glucan hydrolysis by beta-1,4- and beta-1,3 glucosidase
   3 H2O + Beta-1,3/1,4-glucan (Barley, n=4, Glc beta1->3,4 Glc) → 4 D-Glucose  (cytosol)
   Genes: WP_073164233.1 or WP_073170638.1
2. Glucan hydrolysis by beta-1,4- and beta-1,3 glucosidase
   5 H2O + Beta-1,3/1,4-glucan (Barley, n=6, Glc beta1->3,4 Glc) → 6 D-Glucose  (cytosol)
   Genes: WP_073164233.1 or WP_073170638.1

Putative Transporters
1. 4-aminobutyrate/glutamate antiport
   4-Aminobutanoate [cytosol] + L-Glutamate [extracellular space] ⇌ L-Glutamate [cytosol] + 4-Aminobutanoate [extracellular space]

Glyoxylate and dicarboxylate metabolism
1. Glycine oxidase, EC 1.4.3.19, 1.4.3.3
   Glycine + H2O + O2 → Glyoxylate + Hydrogen peroxide + Ammonium  (cytosol)
   Genes: WP_073165765.1
2. Glyoxylate dehydrogenase, EC 1.2.3.5
   Glyoxylate + H2O + O2 → H+ + Hydrogen peroxide + Oxalate  (cytosol)
   Genes: WP_073169959.1

Glyoxylate Metabolism
1. Glycerate kinase, EC 2.7.1.31
   ATP + (R)-Glycerate → 3-Phospho-D-glycerate + ADP + H+  (cytosol)
   Genes: WP_073168628.1

Glycogen Metabolism
1. Glycogen hydrolysis by samylases
   1124 H2O + Glycogen (n=1500 repeat units) (glc alpha 1,4/6 glc) → 750 D-Glucose + 375 Maltose  (extracellular space)
   Genes: WP_073164182.1

Calvin cycle/Pentose phosphate pathway
1. Glyoxalase I; Ni-dependent, EC 4.4.1.5
   (R)-S-Lactoylglutathione ⇌ Reduced glutathione + Methylglyoxal  (cytosol)

Glutathione metabolism
1. Glutathione peridoxase, EC 1.11.1.9
   2 Reduced glutathione + Hydrogen peroxide → Oxidized glutathione + 2 H2O  (cytosol)
   Genes: WP_073167530.1

Nitrite metabolism
1. Hydroxylamine reductase, EC 1.7.99.1
   2 H+ + NADH + Hydroxylamine → H2O + NAD+ + Ammonium  (cytosol)
   Genes: WP_073168510.1

Tyrosine metabolism
1. 2-hydroxyhepta-2,4-diene-1,7-dioate isomerase
   2-Hydroxyhepta-2-4-dienedioate ⇌ 2-Oxohept-3-ene-1,7-dioate  (cytosol)
   Genes: WP_073173289.1

Channel-type facilitator
1. Potassium transport out via proton antiport
   Potassium [cytosol] + H+ [extracellular space] → H+ [cytosol] + Potassium [extracellular space]
   Genes: WP_073169682.1 or WP_073169684.1 or WP_073169687.1 or WP_073169690.1 or WP_073169697.1 or WP_083578223.1

Anaplerotic Pathway
1. Lactate dehydrogenase
   Menaquinol 8 + 2 Pyruvate + Dihydrolipoyl carrier protein LarG ⇌ 2 D-Lactate + Menaquinone 8 + Lipoyl carrier protein LarG  (cytosol)

Laminarine Metabolism
1. Laminaribiase
   H2O + Laminaribiose → 2 D-Glucose  (cytosol)
   Genes: WP_073170638.1
2. Laminarinase (extracellular)
   14 H2O + Laminarin (n=30 repeat units, beta -1,3 glc) → 15 Laminaribiose  (extracellular space)
   Genes: WP_073164233.1

Terpenoid backbone biosynthesis
1. 2C-methyl-D-erythritol 2,4 cyclodiphosphate dehydratase
   2-C-methyl-D-erythritol 2,4-cyclodiphosphate + NADPH → 1-hydroxy-2-methyl-2-(E)-butenyl 4-diphosphate + H2O + NADP+  (cytosol)
   Genes: WP_073169029.1

Inositol phosphate metabolism
1. Myo Inositol 1 phosphate synthase, EC 5.5.1.4
   D-Glucose 6-phosphate → 1D-myo-Inositol 1-phosphate  (cytosol)

Nicotinate and nicotinamide metabolism
1. NAPRTase, EC 2.4.2.11
   H+ + Nicotinate + 5-Phospho-alpha-D-ribose 1-diphosphate → Nicotinate D-ribonucleotide + Diphosphate  (cytosol)
   Genes: WP_073170437.1

Other
1. Ammomnium proton dissociation
   H+ + Ammonia ⇌ Ammonium  (cytosol)
   Genes: none (spontaneous)

Biomass and maintenance functions
1. Nucleoside-triphosphatase (ATP), EC 3.6.4.9
   ATP + H2O → ADP + H+ + Phosphate  (cytosol)
   Genes: WP_073166247.1 or WP_073167829.1 or WP_083578050.1
2. ATP maintenance requirement, EC 3.6.1.15, 3.6.1.3, 3.6.1.5
   ATP + H2O → ADP + H+ + Phosphate  (cytosol)
   Genes: none (spontaneous)

Nitrate Reduction Pathway
1. Nitrite Reductase (hydroxylamine forming)
   5 H+ + Nitrite + 2 Ferredoxin (reduced form 4:2) → H2O + 2 Ferredoxin (oxidized form 4:2) + Hydroxylamine  (cytosol)

Gluconeogenesis
1. Pyruvate dehydrogenase (lipoamide), EC 1.2.4.1
   H+ + Pyruvate + Lipoamide → CO2 + S-Acetyldihydrolipoamide  (cytosol)
   Genes: WP_073169168.1
2. Pyruvate dehydrogenase (dihydrolipoamide) reversible, EC 2.3.1.12
   CoA + S-Acetyldihydrolipoamide ⇌ Acetyl-CoA + Dihydrolipoamide  (cytosol)

Respiration
1. Polyphosphate kinase
   ATP + Diphosphate → ADP + Inorganic triphosphate  (cytosol)
   Genes: WP_073170799.1 or WP_073173074.1
2. Polyphosphate kinase
   ATP + Phosphate → ADP + Diphosphate  (cytosol)
   Genes: WP_073170799.1 or WP_073173074.1

Redox Metabolism
1. Peroxidase (multiple substrates), EC 1.11.1.7
   Hydrogen peroxide + Methanol → Formaldehyde + 2 H2O  (cytosol)
   Genes: WP_073165221.1

Vitamin B6 metabolism
1. Pyridoxine oxidase, EC 1.4.3.5
   O2 + Pyridoxine → Hydrogen peroxide + Pyridoxal  (cytosol)
   Genes: WP_073171519.1

Pyridoxine Metabolism
1. Pyridoxal oxidase, EC 1.4.3.5
   2 Hydrogen peroxide + Pyridoxamine → 2 H2O + Ammonium + 0.5 O2 + Pyridoxal  (cytosol)
   Genes: WP_073171519.1

Galactose metabolism
1. Raffinose galactohydrolase, EC 3.2.1.22
   H2O + Raffinose → D-Galactose + Sucrose  (cytosol)
   Genes: WP_073168844.1

Raffinose Metabolism
1. Raffinose hydrolyzing enzyme, EC 3.2.1.26
   H2O + Raffinose → D-Fructose + Melibiose  (cytosol)
   Genes: WP_073166717.1

Alternate Carbon source
1. Raffinose hydrolase, EC 3.2.1.26
   H2O + Raffinose → D-Fructose + Melibiose  (periplasm)
   Genes: WP_073166717.1

PEP-dependent transporter
1. D-sorbitol transport via PEP:Pyr PTS
   Phosphoenolpyruvate [cytosol] + D-Sorbitol [extracellular space] → Pyruvate [cytosol] + D-Sorbitol 6-phosphate [cytosol]

Glycogen and sucrose metabolism
1. Sucrose phosphate synthase, EC 2.4.1.14
   D-Fructose 6-phosphate + UDPglucose → H+ + Sucrose 6-phosphate + UDP  (cytosol)
   Genes: WP_073172086.1

Alanine, aspartate and glutamate metabolism
1. Serine-pyruvate aminotransferase, EC 2.6.1.51
   Pyruvate + L-Serine ⇌ L-Alanine + Hydroxypyruvate  (cytosol)

Aromatic Compound degradation
1. Succinyl:benzoate CoA transferase
   4 H+ + Succinyl-CoA + Benzoate ⇌ Succinate + Benzoyl-CoA  (cytosol)
   Genes: WP_073168831.1
2. Succinyl:4-hydroxybenzoate CoA transferase
   4-Hydroxybenzoate + Succinyl-CoA ⇌ Succinate + 4 hydroxybenoyl CoA  (cytosol)
   Genes: WP_073168831.1

SUCC transport
1. Succinate transport via ABC system
   ATP [cytosol] + H2O [cytosol] + Succinate [extracellular space] → ADP [cytosol] + H+ [cytosol] + Phosphate [cytosol] + Succinate [cytosol]
   Genes: WP_073167169.1

Cofactor and Prosthetic Group Metabolism
1. Hydrogen peroxide reductase (thioredoxin), EC 1.11.1.16
   Hydrogen peroxide + Reduced thioredoxin → 2 H2O + Oxidized thioredoxin  (cytosol)
   Genes: (WP_073166945.1 and WP_073169786.1) or (WP_073168449.1 and WP_073169786.1) or (WP_073169786.1 and WP_073173745.1)

Aminosugar metabolism
1. UDP-N-acetyl-D-glucosamine 2-epimerase (Hydrolysis), EC 5.1.3.7
   H2O + UDP-N-acetyl-D-glucosamine → N-Acetyl-D-mannosamine + H+ + UDP  (cytosol)
   Genes: WP_073164316.1 or WP_073170086.1